One subsystem of AGORA2 Enterococcus faecalis ERR1203921, a genome-scale metabolic model of Enterococcus faecalis ERR1203921, version 2.01: 23 reactions and 17 genes.

- 2 ATP + L-glutamine + H2O + Bicarbonate → 2 ADP + Carbamoyl phosphate + L-glutamate + 2 H+ + phosphate in the cytosol. Carbamoyl-Phosphate Synthase (Glutamine-Hydrolysing) (EC 6.3.5.5), encoded by ERR1203921.contigs.RAST.CDS.1269 and ERR1203921.contigs.RAST.CDS.1270.
- L-aspartate + Carbamoyl phosphate → N-Carbamoyl-L-aspartate + H+ + phosphate in the cytosol. aspartate carbamoyltransferase (EC 2.1.3.2), encoded by ERR1203921.contigs.RAST.CDS.1267.
- (S)-dihydroorotate + H2O ⇌ N-Carbamoyl-L-aspartate + H+ in the cytosol. Dihydroorotase (EC 3.5.2.3), encoded by ERR1203921.contigs.RAST.CDS.1268.
- ATP + L-glutamine + H2O + UTP → ADP + CTP + L-glutamate + 2 H+ + phosphate in the cytosol. CTP Synthase (Glutamine) (EC 6.3.4.2), encoded by ERR1203921.contigs.RAST.CDS.1419.
- (S)-dihydroorotate + Ubiquinone-8 → Orotate + Ubiquinol-8 in the cytosol. dihydoorotic acid dehydrogenase (quinone8) (EC 1.3.5.2), encoded by (ERR1203921.contigs.RAST.CDS.1272 or ERR1203921.contigs.RAST.CDS.2354) and ERR1203921.contigs.RAST.CDS.1271.
- Orotate + 5-Phospho-alpha-D-ribose 1-diphosphate → Orotidine 5-phosphate + Diphosphate in the cytosol. Orotidine-5-phosphate pyrophosphate phosphoribosyltransferase (EC 2.4.2.10), encoded by ERR1203921.contigs.RAST.CDS.1274.
- H+ + Orotidine 5-phosphate → CO2 + UMP in the cytosol. Orotidine-5-Phosphate Decarboxylase (EC 4.1.1.23), encoded by ERR1203921.contigs.RAST.CDS.1273.
- (S)-dihydroorotate + Menaquinone 8 → Menaquinol 8 + Orotate in the cytosol. dihydroorotic acid (menaquinone-8) (EC 1.3.5.2), encoded by ERR1203921.contigs.RAST.CDS.1271 and (ERR1203921.contigs.RAST.CDS.2354 or ERR1203921.contigs.RAST.CDS.1272).
- ATP + Uridine → ADP + H+ + UMP in the cytosol. Uridine Kinase (ATP:Uridine) (EC 2.7.1.213, 2.7.1.48), encoded by ERR1203921.contigs.RAST.CDS.616.
- Cytidine + dCTP → CMP + dCDP + H+ in the cytosol. cytidine kinase (dCTP:Cytidine) (EC 2.7.1.48), encoded by ERR1203921.contigs.RAST.CDS.616.
- Cytidine + dUTP → CMP + dUDP + H+ in the cytosol. cytidine kinase (dUTP:Cytidine) (EC 2.7.1.48), encoded by ERR1203921.contigs.RAST.CDS.616.
- Cytidine + dATP → CMP + dADP + H+ in the cytosol. cytidine kinase (dATP:Cytidine) (EC 2.7.1.48), encoded by ERR1203921.contigs.RAST.CDS.616.
- Cytidine + dGTP → CMP + dGDP + H+ in the cytosol. cytidine kinase (dGTP:Cytidine) (EC 2.7.1.48), encoded by ERR1203921.contigs.RAST.CDS.616.
- Cytidine + dTTP → CMP + dTDP + H+ in the cytosol. cytidine kinase (dTTP:Cytidine) (EC 2.7.1.48), encoded by ERR1203921.contigs.RAST.CDS.616.
- GTP + Uridine → GDP + H+ + UMP in the cytosol. uridine kinase (GTP:Uridine) (EC 2.7.1.48), encoded by ERR1203921.contigs.RAST.CDS.616.
- ITP(3-) + Uridine → H+ + IDP(3-) + UMP in the cytosol. uridine kinase (ITP:Uridine) (EC 2.7.1.48), encoded by ERR1203921.contigs.RAST.CDS.616.
- Uridine + UTP → H+ + UDP + UMP in the cytosol. uridine kinase (UTP:Uridine) (EC 2.7.1.48), encoded by ERR1203921.contigs.RAST.CDS.616.
- dCTP + Uridine → dCDP + H+ + UMP in the cytosol. uridine kinase (dCTP:Uridine) (EC 2.7.1.48), encoded by ERR1203921.contigs.RAST.CDS.616.
- dUTP + Uridine → dUDP + H+ + UMP in the cytosol. uridine kinase (dUTP:Uridine) (EC 2.7.1.48), encoded by ERR1203921.contigs.RAST.CDS.616.
- dATP + Uridine → dADP + H+ + UMP in the cytosol. uridine kinase (dATP:Uridine) (EC 2.7.1.48), encoded by ERR1203921.contigs.RAST.CDS.616.
- dGTP + Uridine → dGDP + H+ + UMP in the cytosol. uridine kinase (dGTP:Uridine) (EC 2.7.1.48), encoded by ERR1203921.contigs.RAST.CDS.616.
- dTTP + Uridine → dTDP + H+ + UMP in the cytosol. uridine kinase (dTTP:Uridine) (EC 2.7.1.48), encoded by ERR1203921.contigs.RAST.CDS.616.
- alpha-D-Ribose 5-phosphate + uracil ⇌ H2O + Pseudouridine 5-phosphate in the cytosol. yUMP synthetase (EC 4.2.1.70), encoded by (ERR1203921.contigs.RAST.CDS.1279 and (ERR1203921.contigs.RAST.CDS.1872 or ERR1203921.contigs.RAST.CDS.520)) or (unknown gene and ERR1203921.contigs.RAST.CDS.1264 and ERR1203921.contigs.RAST.CDS.2041 and unknown genes and ERR1203921.contigs.RAST.CDS.929).

Subsystem: Pyrimidine synthesis